A KEGG organism pathway
Organism: Pyrobaculum sp. WP30 (Prokaryotes > Archaea > Thermoproteota > Pyrobaculum)
The steps and any description are KEGG's general ones. This genome's genes are matched to them by orthology.

## Reactions
* L-Tyrosine => L-Tyrosyl-tRNA(Tyr). ATP + L-Tyrosine + tRNA(Tyr) <=> AMP + Diphosphate + L-Tyrosyl-tRNA(Tyr) (R02918, EC 6.1.1.1). Catalysed by tyrosyl-tRNA synthetase: PYWP30_00867, PYWP30_02181.
* L-Alanine => L-Alanyl-tRNA. ATP + L-Alanine + tRNA(Ala) <=> AMP + Diphosphate + L-Alanyl-tRNA (R03038, EC 6.1.1.7). Catalysed by alanyl-tRNA synthetase: PYWP30_00999.
* L-Arginine => L-Arginyl-tRNA(Arg). ATP + L-Arginine + tRNA(Arg) <=> AMP + Diphosphate + L-Arginyl-tRNA(Arg) (R03646, EC 6.1.1.19). Catalysed by arginyl-tRNA synthetase: PYWP30_01630.
* L-Aspartate => L-Aspartyl-tRNA(Asn). ATP + L-Aspartate + tRNA(Asn) <=> AMP + Diphosphate + L-Aspartyl-tRNA(Asn) (R03647, EC 6.1.1.23). Catalysed by nondiscriminating aspartyl-tRNA synthetase: PYWP30_02252.
* L-Asparagine => L-Asparaginyl-tRNA(Asn). ATP + L-Asparagine + tRNA(Asn) <=> AMP + Diphosphate + L-Asparaginyl-tRNA(Asn) (R03648, EC 6.1.1.22). Catalysed by asparaginyl-tRNA synthetase: PYWP30_00918, PYWP30_01871.
* L-Cysteine => L-Cysteinyl-tRNA(Cys). ATP + L-Cysteine + tRNA(Cys) <=> AMP + Diphosphate + L-Cysteinyl-tRNA(Cys) (R03650, EC 6.1.1.16). Catalysed by cysteinyl-tRNA synthetase: PYWP30_00068.
* Glutaminyl-tRNA => L-Glutamyl-tRNA(Gln). Glutaminyl-tRNA + L-Glutamate + Orthophosphate + ADP <=> L-Glutamyl-tRNA(Gln) + L-Glutamine + ATP + H2O (R03905, EC 6.3.5.7). Catalysed by glutamyl-tRNA(Gln) amidotransferase subunit E: PYWP30_01844.
* Glycine => Glycyl-tRNA(Gly). ATP + Glycine + tRNA(Gly) <=> AMP + Diphosphate + Glycyl-tRNA(Gly) (R03654, EC 6.1.1.14). Catalysed by glycyl-tRNA synthetase: PYWP30_01522.
* L-Histidine => L-Histidyl-tRNA(His). ATP + L-Histidine + tRNA(His) <=> AMP + Diphosphate + L-Histidyl-tRNA(His) (R03655, EC 6.1.1.21). Catalysed by histidyl-tRNA synthetase: PYWP30_00683.
* L-Isoleucine => L-Isoleucyl-tRNA(Ile). ATP + L-Isoleucine + tRNA(Ile) <=> AMP + Diphosphate + L-Isoleucyl-tRNA(Ile) (R03656, EC 6.1.1.5). Catalysed by isoleucyl-tRNA synthetase: PYWP30_00716.
* L-Leucine => L-Leucyl-tRNA. ATP + L-Leucine + tRNA(Leu) <=> AMP + Diphosphate + L-Leucyl-tRNA (R03657, EC 6.1.1.4). Catalysed by leucyl-tRNA synthetase: PYWP30_00241.
* L-Lysine => L-Lysyl-tRNA. ATP + L-Lysine + tRNA(Lys) <=> AMP + Diphosphate + L-Lysyl-tRNA (R03658, EC 6.1.1.6). Catalysed by lysyl-tRNA synthetase, class II: PYWP30_00820.
* L-Methionine => L-Methionyl-tRNA. ATP + L-Methionine + tRNA(Met) <=> AMP + Diphosphate + L-Methionyl-tRNA (R03659, EC 6.1.1.10). Catalysed by methionyl-tRNA synthetase: PYWP30_01900.
* L-Phenylalanine => L-Phenylalanyl-tRNA(Phe). ATP + L-Phenylalanine + tRNA(Phe) <=> AMP + Diphosphate + L-Phenylalanyl-tRNA(Phe) (R03660, EC 6.1.1.20). Catalysed by phenylalanyl-tRNA synthetase alpha chain: PYWP30_00612; phenylalanyl-tRNA synthetase beta chain: PYWP30_00745.
* L-Proline => L-Prolyl-tRNA(Pro). ATP + L-Proline + tRNA(Pro) <=> AMP + Diphosphate + L-Prolyl-tRNA(Pro) (R03661, EC 6.1.1.15). Catalysed by prolyl-tRNA synthetase: PYWP30_01446.
* L-Serine => L-Seryl-tRNA(Ser). ATP + L-Serine + tRNA(Ser) <=> AMP + Diphosphate + L-Seryl-tRNA(Ser) (R03662, EC 6.1.1.11). Catalysed by seryl-tRNA synthetase: PYWP30_01715.
* L-Threonine => L-Threonyl-tRNA(Thr). ATP + L-Threonine + tRNA(Thr) <=> AMP + Diphosphate + L-Threonyl-tRNA(Thr) (R03663, EC 6.1.1.3). Catalysed by threonyl-tRNA synthetase: PYWP30_00782.
* L-Tryptophan => L-Tryptophanyl-tRNA(Trp). ATP + L-Tryptophan + tRNA(Trp) <=> AMP + Diphosphate + L-Tryptophanyl-tRNA(Trp) (R03664, EC 6.1.1.2). Catalysed by tryptophanyl-tRNA synthetase: PYWP30_01731.
* L-Valine => L-Valyl-tRNA(Val). ATP + L-Valine + tRNA(Val) <=> AMP + Diphosphate + L-Valyl-tRNA(Val) (R03665, EC 6.1.1.9). Catalysed by valyl-tRNA synthetase: PYWP30_01549.
* L-Aspartate => L-Aspartyl-tRNA(Asp). tRNA(Asp) + L-Aspartate + ATP <=> L-Aspartyl-tRNA(Asp) + Diphosphate + AMP (R05577, EC 6.1.1.23). Catalysed by nondiscriminating aspartyl-tRNA synthetase: PYWP30_02252.
* L-Glutamate => L-Glutamyl-tRNA(Glu). tRNA(Glu) + L-Glutamate + ATP <=> L-Glutamyl-tRNA(Glu) + Diphosphate + AMP (R05578, EC 6.1.1.17). Catalysed by glutamyl-tRNA synthetase: PYWP30_01875.
* L-Serine => L-Seryl-tRNA(Sec). ATP + L-Serine + tRNA(Sec) <=> AMP + Diphosphate + L-Seryl-tRNA(Sec) (R08218, EC 6.1.1.11). Catalysed by seryl-tRNA synthetase: PYWP30_01715.

## Other genes on the map
* PYWP30_00665: tRNA-OTHER [K14228]
* PYWP30_00649: Asp-tRNAAsn/Glu-tRNAGln amidotransferase
* PYWP30_00182: glutamyl-tRNA(Gln) amidotransferase subunit
* [EC:6.3.5.7]

The pathway described above: Aminoacyl-tRNA biosynthesis - Pyrobaculum sp. WP30
KEGG pathway pyw00970
Class: Genetic Information Processing > Translation
